A KEGG organism pathway
Organism: Mycoplasmopsis caviae (Prokaryotes > Bacteria > Mycoplasmatota > Mycoplasmopsis)
Genes are placed on KEGG's reference pathway by orthology. The organism may not use every step.
Only part of this genome's gene assignments is listed here.

[Reaction sequence 1 (genes listed for only part of it)]
1. Glycerone phosphate <=> D-Glyceraldehyde 3-phosphate. D-Glyceraldehyde 3-phosphate <=> Glycerone phosphate (R01015, EC 5.3.1.1). Catalysed by triosephosphate isomerase (TIM): tpiA (NPA07_02285).
2. D-Glyceraldehyde 3-phosphate <=> 3-Phospho-D-glyceroyl phosphate. D-Glyceraldehyde 3-phosphate + Orthophosphate + NAD+ <=> 3-Phospho-D-glyceroyl phosphate + NADH + H+ (R01061, EC 1.2.1.12). Catalysed by glyceraldehyde 3-phosphate dehydrogenase (phosphorylating): gap (NPA07_00555).
3. 3-Phospho-D-glyceroyl phosphate <=> 3-Phospho-D-glycerate. Reaction R01512.
4. 3-Phospho-D-glycerate <=> 2-Phospho-D-glycerate. 2-Phospho-D-glycerate <=> 3-Phospho-D-glycerate (R01518, EC 5.4.2.12). Catalysed by 2,3-bisphosphoglycerate-independent phosphoglycerate mutase: gpmI (NPA07_04195).
5. 2-Phospho-D-glycerate <=> Phosphoenolpyruvate. 2-Phospho-D-glycerate <=> Phosphoenolpyruvate + H2O (R00658, EC 4.2.1.11). Catalysed by enolase 1/2/3: eno (NPA07_04430).
6. Phosphoenolpyruvate => Pyruvate. ATP + Pyruvate <=> ADP + Phosphoenolpyruvate (R00200, EC 2.7.1.40). Catalysed by pyruvate kinase: pyk (NPA07_04590).

[Reaction sequence 2 (genes listed for only part of it)]
1. alpha-D-Glucose => alpha-D-Glucose 6-phosphate. Reaction R01786 or R02189 or R09085.
2. alpha-D-Glucose 6-phosphate <=> D-Fructose 6-phosphate (R13199, EC 5.3.1.9). Catalysed by glucose-6-phosphate isomerase: NPA07_02405.
3. D-Fructose 6-phosphate => D-Fructose 1,6-bisphosphate. ATP + D-Fructose 6-phosphate <=> ADP + D-Fructose 1,6-bisphosphate (R00756, EC 2.7.1.11). Catalysed by 6-phosphofructokinase 1: pfkA (NPA07_02615).
4. D-Fructose 1,6-bisphosphate <=> Glycerone phosphate + D-Glyceraldehyde 3-phosphate (R01068, EC 4.1.2.13). Catalysed by fructose-bisphosphate aldolase, class II: fba (NPA07_04600).
5. Glycerone phosphate <=> D-Glyceraldehyde 3-phosphate. Reaction R01015 (tpiA), as in step 1 of reaction sequence 1.
6. D-Glyceraldehyde 3-phosphate <=> 3-Phospho-D-glyceroyl phosphate. Reaction R01061 (gap), as in step 2 of reaction sequence 1.
7. 3-Phospho-D-glyceroyl phosphate <=> 3-Phospho-D-glycerate. Reaction R01512.
8. 3-Phospho-D-glycerate <=> 2-Phospho-D-glycerate. Reaction R01518 (gpmI), as in step 4 of reaction sequence 1.
9. 2-Phospho-D-glycerate <=> Phosphoenolpyruvate. Reaction R00658 (eno), as in step 5 of reaction sequence 1.
10. Phosphoenolpyruvate => Pyruvate. Reaction R00200 (pyk), as in step 6 of reaction sequence 1.

[Further reactions]
  Pyruvate + Thiamin diphosphate => 2-(alpha-Hydroxyethyl)thiamine diphosphate. Pyruvate + Thiamin diphosphate <=> 2-(alpha-Hydroxyethyl)thiamine diphosphate + CO2 (R00014, EC 1.2.4.1). Catalysed by pyruvate dehydrogenase E1 component subunit alpha: pdhA (NPA07_01525); pyruvate dehydrogenase E1 component subunit beta: NPA07_01530.
  2-(alpha-Hydroxyethyl)thiamine diphosphate + Enzyme N6-(lipoyl)lysine <=> [Dihydrolipoyllysine-residue acetyltransferase] S-acetyldihydrolipoyllysine + Thiamin diphosphate (R03270, EC 1.2.4.1). Catalysed by pyruvate dehydrogenase E1 component subunit alpha: pdhA; pyruvate dehydrogenase E1 component subunit beta: NPA07_01530.
  Enzyme N6-(dihydrolipoyl)lysine <=> Enzyme N6-(lipoyl)lysine. Enzyme N6-(dihydrolipoyl)lysine + NAD+ <=> Enzyme N6-(lipoyl)lysine + NADH + H+ (R07618, EC 1.8.1.4). Catalysed by dihydrolipoyl dehydrogenase: lpdA (NPA07_01540).
  alpha-D-Glucose 6-phosphate <=> beta-D-Glucose 6-phosphate (R02739, EC 5.3.1.9). Catalysed by glucose-6-phosphate isomerase: NPA07_02405.
  alpha-D-Glucose 6-phosphate <=> beta-D-Fructose 6-phosphate (R02740, EC 5.3.1.9). Catalysed by glucose-6-phosphate isomerase: NPA07_02405.
  Ethanol <=> Acetaldehyde. Ethanol + NAD+ <=> Acetaldehyde + NADH + H+ (R00754, EC 1.1.1.1). Catalysed by alcohol dehydrogenase, propanol-preferring: NPA07_01955.

Name of this pathway: Glycolysis / Gluconeogenesis - Mycoplasmopsis caviae
KEGG pathway mcav00010
Class: Metabolism > Carbohydrate metabolism

[Modules complete in this genome]
  Glycolysis, core module involving three-carbon compounds (M00002)
